Organism: Methylomicrobium album BG8. Proteins placed by automatic annotation (unreviewed entries).

Sub-pathway: AMP from IMP
Step 1 of 2: adenylosuccinate synthase (EC 6.3.4.4). Genes: purA (Metal_2917, H8GLS1)
  IMP + L-aspartate + GTP = N(6)-(1,2-dicarboxyethyl)-AMP + GDP + phosphate + 2 H(+) [RHEA:15753]
Step 2 of 2: adenylosuccinate lyase (EC 4.3.2.2). Genes: Metal_0739 (H8GQB4)
  N(6)-(1,2-dicarboxyethyl)-AMP = fumarate + AMP [RHEA:16853]
  (2S)-2-[5-amino-1-(5-phospho-beta-D-ribosyl)imidazole-4-carboxamido]succinate = 5-amino-1-(5-phospho-beta-D-ribosyl)imidazole-4-carboxamide + fumarate [RHEA:23920]

Pathway: AMP biosynthesis via de novo pathway (purine metabolism) in Methylomicrobium album BG8.
